Organism: Pseudooctadecabacter jejudonensis. Proteins placed by automatic annotation (unreviewed entries).

Member: phosphogluconate dehydratase (EC 4.2.1.12). Genes: edd (PSJ8397_00657, A0A1Y5RLF5)
  6-phospho-D-gluconate = 2-dehydro-3-deoxy-6-phospho-D-gluconate + H2O [RHEA:17277]

Pathway: Entner-Doudoroff pathway (carbohydrate metabolism) in Pseudooctadecabacter jejudonensis.
